Organism: Physcomitrium patens
Source: MapMan bin assignment (MapMan store resource 542)

TORC complex (6):
pp3c25_7220v3.1, pp3c11_25160v3.1, pp3c15_3360v3.1, pp3c9_4770v3.1, pp3c6_4910v3.1, pp3c17_3950v3.1

Kinase substrates (8):
pp3c27_6350v3.1, pp3c16_24840v3.1, pp3c16_12950v3.1, pp3c5_1690v3.1, pp3c27_2230v3.1, pp3c27_2200v3.1, pp3c12_22360v3.1, pp3c25_14820v3.1

Protein kinase (7):
pp3c21_19420v3.1, pp3c18_14490v3.1, pp3c20_10410v3.1, pp3c18_12340v3.1, pp3c21_14580v3.1, pp3c24_12290v3.1, pp3c24_12294v3.1

MapMan bin: Multi-process regulation > TOR (Target Of Rapamycin) signalling
Identifier: 27.10
Parent bin: Multi-process regulation
Child terms with annotated genes: Multi-process regulation > TOR (Target Of Rapamycin) signalling > TORC complex (6); Multi-process regulation > TOR (Target Of Rapamycin) signalling > TOR kinase substrates (8); Multi-process regulation > TOR (Target Of Rapamycin) signalling > protein kinase (YAK1) (7)
